Organism: Danio rerio. Proteins placed by automatic annotation (unreviewed entries).

Sub-pathway: acetoacetate and fumarate from L-phenylalanine
Step 1 of 6: phenylalanine 4-monooxygenase (EC 1.14.16.1). Genes: pah (Q6PHI7)
  (6R)-L-erythro-5,6,7,8-tetrahydrobiopterin + L-phenylalanine + O2 = (4aS,6R)-4a-hydroxy-L-erythro-5,6,7,8-tetrahydrobiopterin + L-tyrosine [RHEA:20273]
Step 2 of 6: tyrosine transaminase (EC 2.6.1.5); aromatic-amino-acid transaminase (EC 2.6.1.57). Genes: tat (A0JMN6)
  L-tyrosine + 2-oxoglutarate = 3-(4-hydroxyphenyl)pyruvate + L-glutamate [RHEA:15093]
Step 4 of 6: homogentisate 1,2-dioxygenase (EC 1.13.11.5). Genes: hgd (Q6P2V4)
  homogentisate + O2 = 4-maleylacetoacetate + H(+) [RHEA:15449]
Step 5 of 6: maleylacetoacetate isomerase (EC 5.2.1.2). Genes: gstz1 (X1WD04)
  4-maleylacetoacetate = 4-fumarylacetoacetate [RHEA:14817]
Step 5 of 6: maleylacetoacetate isomerase (EC 5.2.1.2); glutathione transferase (EC 2.5.1.18). Genes: gstz1 (Q6DGL3)
  4-maleylacetoacetate = 4-fumarylacetoacetate [RHEA:14817]
  RX + glutathione = an S-substituted glutathione + a halide anion + H(+) [RHEA:16437]
Step 6 of 6: fumarylacetoacetase (EC 3.7.1.2). Genes: fah (Q803S0)
  4-fumarylacetoacetate + H2O = acetoacetate + fumarate + H(+) [RHEA:10244]

Not placed at a step:
Other members. Genes: gstz1 (A0A8M1N0H3), fah (A0A8M1PBL5), hgd (A0A8M1PDS1), pah (A0A8M1PFC0)

Pathway: L-phenylalanine degradation (amino-acid degradation) in Danio rerio.
